Protein modification > phosphorylation > TKL protein kinase superfamily > protein kinase (CrlRLK1)
Vaccinium macrocarpon, MapMan bin assignment (PLAZA 5.0)

Identifier: 18.4.1.16
Parent bin: Protein modification > phosphorylation > TKL protein kinase superfamily

Genes assigned to this bin (16):
- vmacro00434
- vmacro03133
- vmacro05624
- vmacro05645
- vmacro05647
- vmacro05648
- vmacro05700
- vmacro05701
- vmacro07261
- vmacro08046
- vmacro09818
- vmacro11821
- vmacro15573
- vmacro15574
- vmacro17457
- vmacro19261
